Protein biosynthesis > organelle machinery > translation elongation > elongation factor (EF-Tu)
Asparagus officinalis, MapMan bin assignment (PLAZA 5.0)

Identifier: 17.7.4.1
Parent bin: Protein biosynthesis > organelle machinery > translation elongation

Genes assigned to this bin (5):
evm.TU.AsparagusV1_02.1584.V1.1, evm.TU.AsparagusV1_03.958.V1.1, evm.TU.AsparagusV1_04.1611.V1.1, evm.TU.AsparagusV1_09.1258.V1.1, evm.TU.AsparagusV1_10.407.V1.1
